Pyrimidine synthesis in Peptoniphilus harei ACS 146 V Sch2b
Subsystem of AGORA2 Peptoniphilus harei ACS 146 V Sch2b, a genome-scale metabolic model of Peptoniphilus harei ACS 146 V Sch2b, version 2.01. It holds 23 reactions and 15 genes.
Reactions are grouped by the subsystem they have in other AGORA2 strains.

1. Carbamoyl-Phosphate Synthase (Glutamine-Hydrolysing) (CBPS), EC 6.3.5.5
   2 ATP + L-glutamine + H2O + Bicarbonate => 2 ADP + Carbamoyl phosphate + L-glutamate + 2 H+ + phosphate  (cytoplasm)
   Genes: 908338.3.1678_1.peg

2. aspartate carbamoyltransferase (ASPCT), EC 2.1.3.2
   L-aspartate + Carbamoyl phosphate => N-Carbamoyl-L-aspartate + H+ + phosphate  (cytoplasm)
   Genes: 908338.3.1631_5.peg

3. Dihydroorotase (DHORTS), EC 3.5.2.3
   (S)-dihydroorotate + H2O <=> N-Carbamoyl-L-aspartate + H+  (cytoplasm)
   Genes: 908338.3.478_6.peg

4. CTP Synthase (Glutamine) (CTPS2), EC 6.3.4.2
   ATP + L-glutamine + H2O + UTP => ADP + CTP + L-glutamate + 2 H+ + phosphate  (cytoplasm)
   Genes: 908338.3.1526_19.peg

5. Fumarate dependent DHORD (DHORDfum), EC 1.3.98.1
   (S)-dihydroorotate + Fumarate => Orotate + Succinate  (cytoplasm)
   Genes: 908338.3.1628_9.peg or 908338.3.1629_8.peg

6. Orotidine-5-phosphate pyrophosphate phosphoribosyltransferase (OROTPT), EC 2.4.2.10
   Orotate + 5-Phospho-alpha-D-ribose 1-diphosphate => Orotidine 5-phosphate + Diphosphate  (cytoplasm)
   Genes: 908338.3.556_13.peg

7. Orotidine-5-Phosphate Decarboxylase (OMPDC), EC 4.1.1.23
   H+ + Orotidine 5-phosphate => CO2 + UMP  (cytoplasm)
   Genes: 908338.3.557_14.peg

8. thymidine kinase GTPThymidine (TMDK2), EC 2.7.1.21
   GTP + Thymidine => dTMP + GDP + H+  (cytoplasm)

9. Uridine Kinase (ATP:Uridine) (URIK1), EC 2.7.1.213, 2.7.1.48
   ATP + Uridine => ADP + H+ + UMP  (cytoplasm)
   Genes: g.3675.peg.1346

10. cytidine kinase (dCTP:Cytidine) (URIK10), EC 2.7.1.48
   Cytidine + dCTP => CMP + dCDP + H+  (cytoplasm)
   Genes: g.3675.peg.1346

11. cytidine kinase (dUTP:Cytidine) (URIK11), EC 2.7.1.48
   Cytidine + dUTP => CMP + dUDP + H+  (cytoplasm)
   Genes: g.3675.peg.1346

12. cytidine kinase (dATP:Cytidine) (URIK12), EC 2.7.1.48
   Cytidine + dATP => CMP + dADP + H+  (cytoplasm)
   Genes: g.3675.peg.1346

13. cytidine kinase (dGTP:Cytidine) (URIK13), EC 2.7.1.48
   Cytidine + dGTP => CMP + dGDP + H+  (cytoplasm)
   Genes: g.3675.peg.1346

14. cytidine kinase (dTTP:Cytidine) (URIK14), EC 2.7.1.48
   Cytidine + dTTP => CMP + dTDP + H+  (cytoplasm)
   Genes: g.3675.peg.1346

15. uridine kinase (GTP:Uridine) (URIK2), EC 2.7.1.48
   GTP + Uridine => GDP + H+ + UMP  (cytoplasm)
   Genes: g.3675.peg.1346

16. uridine kinase (ITP:Uridine) (URIK3), EC 2.7.1.48
   ITP(3-) + Uridine => H+ + IDP(3-) + UMP  (cytoplasm)
   Genes: g.3675.peg.1346

17. uridine kinase (UTP:Uridine) (URIK4), EC 2.7.1.48
   Uridine + UTP => H+ + UDP + UMP  (cytoplasm)
   Genes: g.3675.peg.1346

18. uridine kinase (dCTP:Uridine) (URIK5), EC 2.7.1.48
   dCTP + Uridine => dCDP + H+ + UMP  (cytoplasm)
   Genes: g.3675.peg.1346

19. uridine kinase (dUTP:Uridine) (URIK6), EC 2.7.1.48
   dUTP + Uridine => dUDP + H+ + UMP  (cytoplasm)
   Genes: g.3675.peg.1346

20. uridine kinase (dATP:Uridine) (URIK7), EC 2.7.1.48
   dATP + Uridine => dADP + H+ + UMP  (cytoplasm)
   Genes: g.3675.peg.1346

21. uridine kinase (dGTP:Uridine) (URIK8), EC 2.7.1.48
   dGTP + Uridine => dGDP + H+ + UMP  (cytoplasm)
   Genes: g.3675.peg.1346

22. uridine kinase (dTTP:Uridine) (URIK9), EC 2.7.1.48
   dTTP + Uridine => dTDP + H+ + UMP  (cytoplasm)
   Genes: g.3675.peg.1346

23. yUMP synthetase (YUMPS), EC 4.2.1.70
   alpha-D-Ribose 5-phosphate + uracil <=> H2O + Pseudouridine 5-phosphate  (cytoplasm)
   Genes: (g.3675.peg.1219 and g.3675.peg.1228) or (unknown gene and (g.3675.peg.58 or g.3675.peg.1046) and unknown genes and g.3675.peg.1099 and g.3675.peg.1116)